AGORA2 Parabacteroides distasonis ERR1022281: Galactose metabolism
Organism: Parabacteroides distasonis ERR1022281
5 reactions and 17 genes.
Reactions are grouped by the subsystem they have in other AGORA2 strains.

1. b-galactosidase (LACZ), EC 3.2.1.23
   H2O + Lactose => D-Galactose + D-glucose  (cytoplasm)
   Genes: ERR1022281.contigs.RAST.CDS.94 or ERR1022281.contigs.RAST.CDS.517 or ERR1022281.contigs.RAST.CDS.350 or ERR1022281.contigs.RAST.CDS.3068 or ERR1022281.contigs.RAST.CDS.2898 or ERR1022281.contigs.RAST.CDS.1734 or ERR1022281.contigs.RAST.CDS.2490 or ERR1022281.contigs.RAST.CDS.1733 or ERR1022281.contigs.RAST.CDS.3903 or ERR1022281.contigs.RAST.CDS.1711 or ERR1022281.contigs.RAST.CDS.1360

2. Galactokinase (GALK), EC 2.7.1.6
   ATP + D-Galactose => ADP + D-galactopyranose 1-phosphate + H+  (cytoplasm)
   Genes: ERR1022281.contigs.RAST.CDS.998

3. UDPglucose-Hexose-1-Phosphate Uridylyltransferase (UGLT), EC 2.7.7.12
   D-galactopyranose 1-phosphate + UDPglucose <=> D-Glucose 1-phosphate + UDP-D-galactose(2-)  (cytoplasm)

4. UTP-Glucose-1-Phosphate Uridylyltransferase (GALU), EC 2.7.7.9
   D-Glucose 1-phosphate + H+ + UTP <=> Diphosphate + UDPglucose  (cytoplasm)

5. UDPglucose 4-Epimerase (UDPG4E), EC 5.1.3.2
   UDPglucose <=> UDP-D-galactose(2-)  (cytoplasm)
   Genes: ERR1022281.contigs.RAST.CDS.3955 or ERR1022281.contigs.RAST.CDS.2310 or ERR1022281.contigs.RAST.CDS.118 or ERR1022281.contigs.RAST.CDS.241 or ERR1022281.contigs.RAST.CDS.3665